Coenzyme A biosynthesis in Actinomyces slackii

Class: Cofactor biosynthesis. Proteins placed by automatic annotation (unreviewed entries).

Sub-pathway: CoA from (R)-pantothenate
Step 1 of 5: pantothenate kinase (EC 2.7.1.33). Genes: coaA_2 (NCTC11923_01081, A0A448KC02)
  (R)-pantothenate + ATP = (R)-4'-phosphopantothenate + ADP + H(+) [RHEA:16373]
Step 3 of 5: phosphopantothenoylcysteine decarboxylase (EC 4.1.1.36); phosphopantothenate--cysteine ligase (CTP) (EC 6.3.2.5). Genes: coaBC (NCTC11923_01959, A0A3S4SG85)
  N-[(R)-4-phosphopantothenoyl]-L-cysteine + H(+) = (R)-4'-phosphopantetheine + CO2 [RHEA:16793]
  (R)-4'-phosphopantothenate + L-cysteine + CTP = N-[(R)-4-phosphopantothenoyl]-L-cysteine + CMP + diphosphate + H(+) [RHEA:19397]
Step 4 of 5: pantetheine-phosphate adenylyltransferase (EC 2.7.7.3). Genes: coaD (NCTC11923_01565, A0A3S4TCT7)
  (R)-4'-phosphopantetheine + ATP + H(+) = 3'-dephospho-CoA + diphosphate [RHEA:19801]
Step 5 of 5: dephospho-CoA kinase (EC 2.7.1.24). Genes: coaE (NCTC11923_01787, A0A3S4U2V6)
  3'-dephospho-CoA + ATP = ADP + CoA + H(+) [RHEA:18245]
